UMP biosynthesis via de novo pathway in Vigna radiata var. radiata

Class: Pyrimidine metabolism. Proteins placed by automatic annotation (unreviewed entries).

Sub-pathway: (S)-dihydroorotate from bicarbonate
Step 1 of 3: carbamoyl-phosphate synthase (ammonia) (EC 6.3.4.16). Genes: LOC106759224 (A0A3Q0EYA0)
  hydrogencarbonate + NH4(+) + 2 ATP = carbamoyl phosphate + 2 ADP + phosphate + 2 H(+) [RHEA:18029]
Step 2 of 3: aspartate carbamoyltransferase (EC 2.1.3.2). Genes: LOC106762988 (A0A1S3U9C0)
  carbamoyl phosphate + L-aspartate = N-carbamoyl-L-aspartate + phosphate + H(+) [RHEA:20013]
Step 3 of 3: dihydroorotase (EC 3.5.2.3). Genes: LOC106755370 (A0A1S3TGV7), LOC106772153 (A0A1S3V662)
  (S)-dihydroorotate + H2O = N-carbamoyl-L-aspartate + H(+) [RHEA:24296]

Sub-pathway: orotate from (S)-dihydroorotate (quinone route)
Step 1 of 1: dihydroorotate dehydrogenase (quinone) (EC 1.3.5.2). Genes: LOC106770827 (A0A1S3V1V7)
  (S)-dihydroorotate + a quinone = orotate + a quinol [RHEA:30187]

Sub-pathway: UMP from orotate
Step 2 of 2: orotidine-5'-phosphate decarboxylase (EC 4.1.1.23). Genes: LOC106778627 (A0A1S3VUV8)
  orotidine 5'-phosphate + H(+) = UMP + CO2 [RHEA:11596]
Step 2 of 2: orotidine-5'-phosphate decarboxylase (EC 4.1.1.23); orotate phosphoribosyltransferase (EC 2.4.2.10). Genes: LOC106762793 (A0A1S3U8K4), LOC106770973 (A0A1S3V1V1), LOC106779236 (A0A1S3VWN0)
  orotidine 5'-phosphate + H(+) = UMP + CO2 [RHEA:11596]
  orotidine 5'-phosphate + diphosphate = orotate + 5-phospho-alpha-D-ribose 1-diphosphate [RHEA:10380]
